phenylalaninebiosynthesisII in Solanum lycopersicum
Subsystem of PlantCoreMetabolism v2.0.0 (sshameer/Vallarino_et_al_2021), a genome-scale metabolic model of Solanum lycopersicum. It holds 3 reactions and 7 genes.

reaction | equation | compartment | EC | gene rule | PMID
CHORISMATEMUT_RXN_p: CHORISMATEMUT-RXN:Chorismate mutase | Chorismate → Prephenate | plastid | 5.4.99.5 | Solyc11g017240_._2 or LOC101243843 [Solyc02g088460_._3] | -
PREPHENATE_TRANSAMINE_RXN_p: PREPHENATE-TRANSAMINE-RXN:glutamate-prephenate aminotransferase | L-Glutamate + Prephenate → CPD-659 + 2-KETOGLUTARATE | plastid | 2.6.1.79 | PAT [Solyc04g054710_._3] | -
CARBOXYCYCLOHEXADIENYL_DEHYDRATASE_RXN_p: CARBOXYCYCLOHEXADIENYL-DEHYDRATASE-RXN:Carboxycyclohexadienyl dehydratase | H+ + CPD-659 → CARBON-DIOXIDE + H2O + L-Phenylalanine | plastid | 4.2.1.91 | LOC101247693 [Solyc11g066890_._1] or LOC101247331 [Solyc06g074530_._1] or LOC101251252 [Solyc11g072520_._2] or LOC101251350 [Solyc02g080620_._3] | -